# Ribosome - Brachybacterium avium
KEGG pathway brv03010
Organism: Brachybacterium avium (Prokaryotes > Bacteria > Actinomycetota > Brachybacterium)
Genes are placed on KEGG's reference pathway by orthology. The organism may not use every step.
Only part of this genome's gene assignments is listed here.
Class: Genetic Information Processing > Translation

Genes
- rplK (CFK39_04380): large subunit ribosomal protein L11 [K02867]
- CFK39_04195: 50S ribosomal protein L15 [K02876]
- rplU (CFK39_01555): large subunit ribosomal protein L21 [K02888]
- CFK39_04270: 50S ribosomal protein L22 [K02890]
- rpmB (CFK39_01640): large subunit ribosomal protein L28 [K02902]
- CFK39_10095: 50S ribosomal protein L31 [K02909]
- rpmF (CFK39_14570): large subunit ribosomal protein L32 [K02911]
- rpmG (CFK39_03080): large subunit ribosomal protein L33 [K02913]
- CFK39_03320: 50S ribosomal protein L35 [K02916]
- CFK39_04170: 50S ribosomal protein L36 [K02919]
- CFK39_04290: 50S ribosomal protein L4 [K02926]
- rpsR (CFK39_08135): small subunit ribosomal protein S18 [K02963]
- rpsB (CFK39_13060): small subunit ribosomal protein S2 [K02967]
- CFK39_04265: 30S ribosomal protein S3 [K02982]
- rpsH (CFK39_04220): small subunit ribosomal protein S8 [K02994]
- CFK39_04010: 30S ribosomal protein S9 [K02996]
